Organism: Cavia porcellus. Proteins placed by automatic annotation (unreviewed entries).

Sub-pathway: AMP from adenine
Step 1 of 1: adenine phosphoribosyltransferase (EC 2.4.2.7). Genes: Aprt (H0W7I1)
  AMP + diphosphate = 5-phospho-alpha-D-ribose 1-diphosphate + adenine [RHEA:16609]

Sub-pathway: AMP from adenosine
Step 1 of 1: adenosine kinase (EC 2.7.1.20). Genes: Adk (H0V393)
  adenosine + ATP = AMP + ADP + H(+) [RHEA:20824]

Pathway: AMP biosynthesis via salvage pathway (purine metabolism) in Cavia porcellus.
